PpGpp biosynthesis in Neptunomonas marina

Class: Purine metabolism. Proteins placed by automatic annotation (unreviewed entries).

Sub-pathway: ppGpp from GDP
Step 1 of 1: guanosine-3',5'-bis(diphosphate) 3'-diphosphatase (EC 3.1.7.2). Genes: EOE65_14300 (A0A437Q5D6)
  guanosine 3',5'-bis(diphosphate) + H2O = GDP + diphosphate + H(+) [RHEA:14253]
